EMBL GEMs Brevibacterium mcbrellneri ATCC 49030: Membrane Lipid Metabolism
Organism: Brevibacterium mcbrellneri ATCC 49030
51 reactions and 23 genes.
The model file names no subsystems; reactions are grouped by the subsystem or pathway that their identifiers have in BiGG, VMH, KEGG or MetaCyc, so a group may be only a fragment of its pathway.

1. Acyl-CoA dehydrogenase (butanoyl-CoA), EC 1.3.99.3
   Butanoyl-CoA + Flavin adenine dinucleotide oxidized ⇌ Crotonoyl-CoA + Flavin adenine dinucleotide reduced  (cytosol)
   Genes: WP_005883279.1 or WP_005884299.1 or WP_005886060.1 or WP_005886312.1 or WP_040348413.1

2. 3-hydroxyacyl-CoA dehydratase (3-hydroxybutanoyl-CoA), EC 4.2.1.55
   (S)-3-Hydroxybutanoyl-CoA ⇌ Crotonoyl-CoA + H2O  (cytosol)
   Genes: WP_005881381.1 or WP_005881445.1 or WP_005883275.1 or WP_005883487.1 or WP_005884052.1 or WP_005885255.1 or WP_005886033.1

3. Acyl-CoA dehydrogenase (hexanoyl-CoA), EC 1.3.99.3
   Flavin adenine dinucleotide oxidized + Hexanoyl-CoA (n-C6:0CoA) ⇌ Flavin adenine dinucleotide reduced + Trans-Hex-2-enoyl-CoA  (cytosol)
   Genes: WP_005883279.1 or WP_005884299.1 or WP_005886060.1 or WP_005886312.1 or WP_040348413.1

4. 3-hydroxyacyl-CoA dehydratase (3-hydroxyhexanoyl-CoA), EC 4.2.1.74
   (S)-3-Hydroxyhexanoyl-CoA ⇌ H2O + Trans-Hex-2-enoyl-CoA  (cytosol)
   Genes: WP_005881381.1 or WP_005881445.1 or WP_005883275.1 or WP_005883487.1 or WP_005884052.1 or WP_005885255.1 or WP_005886033.1

5. Acyl-CoA dehydrogenase (octanoyl-CoA), EC 1.3.99.3
   Flavin adenine dinucleotide oxidized + Octanoyl-CoA (n-C8:0CoA) ⇌ Flavin adenine dinucleotide reduced + Trans-Oct-2-enoyl-CoA  (cytosol)
   Genes: WP_005884299.1 or WP_005886060.1 or WP_005886312.1 or WP_040348413.1

6. 3-hydroxyacyl-CoA dehydratase (3-hydroxyoctanoyl-CoA), EC 4.2.1.74
   (S)-3-Hydroxyoctanoyl-CoA ⇌ H2O + Trans-Oct-2-enoyl-CoA  (cytosol)
   Genes: WP_005881381.1 or WP_005881445.1 or WP_005883275.1 or WP_005883487.1 or WP_005884052.1 or WP_005885255.1 or WP_005886033.1

7. Acyl-CoA dehydrogenase (dodecanoyl-CoA), EC 1.3.99.3
   Dodecanoyl-CoA (n-C12:0CoA) + Flavin adenine dinucleotide oxidized → Trans-Dodec-2-enoyl-CoA + Flavin adenine dinucleotide reduced  (cytosol)
   Genes: WP_005884299.1 or WP_005886060.1 or WP_005886312.1 or WP_040348413.1

8. 3-hydroxyacyl-CoA dehydratase (3-hydroxydodecanoyl-CoA), EC 4.2.1.74
   (S)-3-Hydroxydodecanoyl-CoA ⇌ Trans-Dodec-2-enoyl-CoA + H2O  (cytosol)
   Genes: WP_005881381.1 or WP_005881445.1 or WP_005883275.1 or WP_005883487.1 or WP_005884052.1 or WP_005885255.1 or WP_005886033.1

9. Acyl-CoA dehydrogenase (tetradecanoyl-CoA), EC 1.3.99.3
   Flavin adenine dinucleotide oxidized + Tetradecanoyl-CoA (n-C14:0CoA) ⇌ Flavin adenine dinucleotide reduced + Trans-Tetradec-2-enoyl-CoA  (cytosol)
   Genes: WP_005884299.1 or WP_005886060.1 or WP_005886312.1 or WP_040348413.1

10. 3-cis-2-trans-enoyl-CoA isomerase, EC 5.3.3.8
   Tetradecenoyl-CoA (n-C14:1CoA) ⇌ Trans-Tetradec-2-enoyl-CoA  (cytosol)
   Genes: WP_005881381.1 or WP_005881445.1 or WP_005883487.1 or WP_005884052.1 or WP_005885255.1

11. 3-hydroxyacyl-CoA dehydratase (3-hydroxytetradecanoyl-CoA), EC 4.2.1.74
   (S)-3-Hydroxytetradecanoyl-CoA ⇌ H2O + Trans-Tetradec-2-enoyl-CoA  (cytosol)
   Genes: WP_005881381.1 or WP_005881445.1 or WP_005883275.1 or WP_005883487.1 or WP_005884052.1 or WP_005885255.1 or WP_005886033.1

12. Acyl-CoA dehydrogenase (octadecanoyl-CoA)
   Flavin adenine dinucleotide oxidized + Stearoyl-CoA (n-C18:0CoA) ⇌ Flavin adenine dinucleotide reduced + Trans-Octadec-2-enoyl-CoA  (cytosol)
   Genes: WP_005884299.1 or WP_005886060.1 or WP_005886312.1 or WP_040348413.1

13. 3-cis-2-trans-enoyl-CoA isomerase, EC 5.3.3.8
   Octadecenoyl-CoA (n-C18:1CoA) ⇌ Trans-Octadec-2-enoyl-CoA  (cytosol)
   Genes: WP_005881381.1 or WP_005881445.1 or WP_005883487.1 or WP_005884052.1 or WP_005885255.1

14. 3-hydroxyacyl-CoA dehydratase (3-hydroxyoctadecanoyl-CoA), EC 4.2.1.134
   (S)-3-Hydroxyoctadecanoyl-CoA ⇌ H2O + Trans-Octadec-2-enoyl-CoA  (cytosol)
   Genes: WP_005881381.1 or WP_005881445.1 or WP_005883487.1 or WP_005884052.1 or WP_005885255.1

15. 3-cis-2-trans-enoyl-CoA isomerase, EC 5.3.3.8
   Hexadecenoyl-CoA (n-C16:1CoA) ⇌ Trans-Hexadec-2-enoyl-CoA  (cytosol)
   Genes: WP_005881381.1 or WP_005881445.1 or WP_005883487.1 or WP_005884052.1 or WP_005885255.1

16. Acyl-CoA dehydrogenase (hexadecanoyl-CoA), EC 1.3.99.3
   Flavin adenine dinucleotide oxidized + Palmitoyl-CoA (n-C16:0CoA) ⇌ Flavin adenine dinucleotide reduced + Trans-Hexadec-2-enoyl-CoA  (cytosol)
   Genes: WP_005884299.1 or WP_005886060.1 or WP_005886312.1 or WP_040348413.1

17. 3-hydroxyacyl-CoA dehydratase (3-hydroxyhexadecanoyl-CoA), EC 4.2.1.74
   (S)-3-Hydroxyhexadecanoyl-CoA ⇌ H2O + Trans-Hexadec-2-enoyl-CoA  (cytosol)
   Genes: WP_005881381.1 or WP_005881445.1 or WP_005883275.1 or WP_005883487.1 or WP_005884052.1 or WP_005885255.1 or WP_005886033.1

18. Acetyl-CoA C-acetyltransferase, EC 2.3.1.9
   2 Acetyl-CoA ⇌ Acetoacetyl-CoA + Coenzyme A  (cytosol)
   Genes: WP_005884654.1 or WP_005885287.1 or WP_005886503.1 or WP_040347669.1

19. 3-hydroxyacyl-CoA dehydrogenase (acetoacetyl-CoA), EC 1.1.1.35
   Acetoacetyl-CoA + H+ + Nicotinamide adenine dinucleotide - reduced ⇌ (S)-3-Hydroxybutanoyl-CoA + Nicotinamide adenine dinucleotide  (cytosol)
   Genes: WP_005881445.1 or WP_005886033.1

20. 3-hydroxyacyl-CoA dehydrogenase (acetoacetyl-CoA), EC 1.1.1.35
   (S)-3-Hydroxybutanoyl-CoA + Nicotinamide adenine dinucleotide → Acetoacetyl-CoA + H+ + Nicotinamide adenine dinucleotide - reduced  (cytosol)
   Genes: WP_005881445.1 or WP_005881994.1

21. 3-ketoacyl-CoA thiolase, EC 2.3.1.9
   Acetoacetyl-CoA + Coenzyme A → 2 Acetyl-CoA  (cytosol)
   Genes: WP_005884654.1 or WP_005885287.1

22. Acetyl-CoA C-acyltransferase (butanoyl-CoA) (r), EC 2.3.1.9
   Acetyl-CoA + Butanoyl-CoA ⇌ 3-Oxohexanoyl-CoA + Coenzyme A  (cytosol)
   Genes: WP_005884654.1 or WP_005885287.1

23. 3-hydroxyacyl-CoA dehydrogenase (3-oxohexanoyl-CoA), EC 1.1.1.35
   3-Oxohexanoyl-CoA + H+ + Nicotinamide adenine dinucleotide - reduced ⇌ (S)-3-Hydroxyhexanoyl-CoA + Nicotinamide adenine dinucleotide  (cytosol)
   Genes: WP_005881445.1 or WP_005886033.1

24. 3-hydroxyacyl-CoA dehydrogenase (3-oxohexanoyl-CoA), EC 1.1.1.35
   (S)-3-Hydroxyhexanoyl-CoA + Nicotinamide adenine dinucleotide → 3-Oxohexanoyl-CoA + H+ + Nicotinamide adenine dinucleotide - reduced  (cytosol)
   Genes: WP_005881445.1 or WP_005881994.1

25. Acetyl-CoA C-acyltransferase (hexanoyl-CoA) (r), EC 2.3.1.9
   Acetyl-CoA + Hexanoyl-CoA (n-C6:0CoA) ⇌ 3-Oxooctanoyl-CoA + Coenzyme A  (cytosol)
   Genes: WP_005884654.1 or WP_005885287.1

26. 3-hydroxyacyl-CoA dehydrogenase (3-oxooctanoyl-CoA), EC 1.1.1.35
   3-Oxooctanoyl-CoA + H+ + Nicotinamide adenine dinucleotide - reduced ⇌ (S)-3-Hydroxyoctanoyl-CoA + Nicotinamide adenine dinucleotide  (cytosol)
   Genes: WP_005881445.1 or WP_005886033.1

27. 3-hydroxyacyl-CoA dehydrogenase (3-oxooctanoyl-CoA), EC 1.1.1.35
   (S)-3-Hydroxyoctanoyl-CoA + Nicotinamide adenine dinucleotide → 3-Oxooctanoyl-CoA + H+ + Nicotinamide adenine dinucleotide - reduced  (cytosol)
   Genes: WP_005881445.1 or WP_005881994.1

28. Acetyl-CoA C-acyltransferase (octanoyl-CoA) (r), EC 2.3.1.9
   Acetyl-CoA + Octanoyl-CoA (n-C8:0CoA) ⇌ 3-Oxodecanoyl-CoA + Coenzyme A  (cytosol)
   Genes: WP_005884654.1 or WP_005885287.1

29. 3-hydroxyacyl-CoA dehydrogenase (3-oxodecanoyl-CoA), EC 1.1.1.35
   3-Oxodecanoyl-CoA + H+ + Nicotinamide adenine dinucleotide - reduced ⇌ (S)-3-Hydroxydecanoyl-CoA + Nicotinamide adenine dinucleotide  (cytosol)
   Genes: WP_005881445.1 or WP_005886033.1

30. 3-hydroxyacyl-CoA dehydratase (3-hydroxydecanoyl-CoA), EC 4.2.1.74
   (S)-3-Hydroxydecanoyl-CoA ⇌ Trans-Dec-2-enoyl-CoA + H2O  (cytosol)
   Genes: WP_005881381.1 or WP_005881445.1 or WP_005883275.1 or WP_005883487.1 or WP_005884052.1 or WP_005885255.1 or WP_005886033.1

31. Acyl-CoA dehydrogenase (decanoyl-CoA), EC 1.3.99.3
   Decanoyl-CoA (n-C10:0CoA) + Flavin adenine dinucleotide oxidized ⇌ Trans-Dec-2-enoyl-CoA + Flavin adenine dinucleotide reduced  (cytosol)
   Genes: WP_005884299.1 or WP_005886060.1 or WP_005886312.1 or WP_040348413.1

32. 3-hydroxyacyl-CoA dehydrogenase (3-oxodecanoyl-CoA), EC 1.1.1.35
   (S)-3-Hydroxydecanoyl-CoA + Nicotinamide adenine dinucleotide → 3-Oxodecanoyl-CoA + H+ + Nicotinamide adenine dinucleotide - reduced  (cytosol)
   Genes: WP_005881445.1 or WP_005881994.1

33. Acetyl-CoA C-acyltransferase (dodecanoyl-CoA) (r), EC 2.3.1.9
   Acetyl-CoA + Dodecanoyl-CoA (n-C12:0CoA) ⇌ 3-Oxotetradecanoyl-CoA + Coenzyme A  (cytosol)
   Genes: WP_005884654.1 or WP_005885287.1

34. 3-hydroxyacyl-CoA dehydrogenase (3-oxotetradecanoyl-CoA), EC 1.1.1.35
   3-Oxotetradecanoyl-CoA + H+ + Nicotinamide adenine dinucleotide - reduced ⇌ (S)-3-Hydroxytetradecanoyl-CoA + Nicotinamide adenine dinucleotide  (cytosol)
   Genes: WP_005881445.1 or WP_005886033.1

35. 3-hydroxyacyl-CoA dehydrogenase (3-oxotetradecanoyl-CoA), EC 1.1.1.35
   (S)-3-Hydroxytetradecanoyl-CoA + Nicotinamide adenine dinucleotide → 3-Oxotetradecanoyl-CoA + H+ + Nicotinamide adenine dinucleotide - reduced  (cytosol)
   Genes: WP_005881445.1 or WP_005881994.1

36. Acetyl-CoA C-acyltransferase (tetradecanoyl-CoA) (r), EC 2.3.1.9
   Acetyl-CoA + Tetradecanoyl-CoA (n-C14:0CoA) ⇌ 3-Oxohexadecanoyl-CoA + Coenzyme A  (cytosol)
   Genes: WP_005884654.1 or WP_005885287.1

37. 3-hydroxyacyl-CoA dehydrogenase (3-oxohexadecanoyl-CoA), EC 1.1.1.35
   3-Oxohexadecanoyl-CoA + H+ + Nicotinamide adenine dinucleotide - reduced ⇌ (S)-3-Hydroxyhexadecanoyl-CoA + Nicotinamide adenine dinucleotide  (cytosol)
   Genes: WP_005881445.1 or WP_005886033.1

38. 3-hydroxyacyl-CoA dehydrogenase (3-oxohexadecanoyl-CoA), EC 1.1.1.35
   (S)-3-Hydroxyhexadecanoyl-CoA + Nicotinamide adenine dinucleotide → 3-Oxohexadecanoyl-CoA + H+ + Nicotinamide adenine dinucleotide - reduced  (cytosol)
   Genes: WP_005881445.1 or WP_005881994.1

39. Acetyl-CoA acyltransferase (hexadecanoyl-CoA), (r)
   3-Oxooctadecanoyl-CoA + Coenzyme A ⇌ Acetyl-CoA + Palmitoyl-CoA (n-C16:0CoA)  (cytosol)
   Genes: WP_005884654.1 or WP_005885287.1

40. Acetyl-CoA carboxylase, EC 6.4.1.2
   Acetyl-CoA + ATP + Bicarbonate → ADP + H+ + Malonyl-CoA + Phosphate  (cytosol)
   Genes: WP_005884580.1 and WP_005885928.1

41. Malonyl-CoA-ACP transacylase, EC 2.3.1.86
   Acyl carrier protein + Malonyl-CoA ⇌ Coenzyme A + Malonyl-[acyl-carrier protein]  (cytosol)
   Genes: WP_005884885.1

42. Beta-ketoacyl-ACP synthase, EC 2.3.1.86
   Acetyl-ACP + H+ + Malonyl-[acyl-carrier protein] → Acyl carrier protein + Acetoacetyl-ACP + CO2  (cytosol)
   Genes: WP_005884891.1 or WP_005885358.1

43. Acetyl-CoA ACP transacylase, EC 2.3.1.86
   Acyl carrier protein + Acetyl-CoA ⇌ Acetyl-ACP + Coenzyme A  (cytosol)
   Genes: WP_005884891.1 or WP_005885358.1

44. Beta-ketoacyl-ACP synthase (2), EC 2.3.1.180
   Acetyl-CoA + H+ + Malonyl-[acyl-carrier protein] → Acetoacetyl-ACP + CO2 + Coenzyme A  (cytosol)
   Genes: WP_005884891.1 or WP_005885358.1

45. 3-hydroxy-myristoyl-ACP synthesis
   Dodecanoyl-ACP (n-C12:0ACP) + 2 H+ + Malonyl-[acyl-carrier protein] + Nicotinamide adenine dinucleotide phosphate - reduced → (R)-3-Hydroxytetradecanoyl-[acyl-carrier protein] + Acyl carrier protein + CO2 + Nicotinamide adenine dinucleotide phosphate  (cytosol)
   Genes: WP_005884655.1 and WP_005884891.1

46. Malonyl-ACP decarboxylase, EC 4.1.1.87
   H+ + Malonyl-[acyl-carrier protein] → Acetyl-ACP + CO2  (cytosol)
   Genes: WP_005884891.1 or WP_005885358.1

47. Acetyl-CoA C-acyltransferase (decanoyl-CoA) (r), EC 2.3.1.9
   3-Oxododecanoyl-CoA + Coenzyme A → Acetyl-CoA + Decanoyl-CoA (n-C10:0CoA)  (cytosol)
   Genes: WP_005884654.1 or WP_005885287.1

48. 3-hydroxyacyl-CoA dehydrogenase (3-oxododecanoyl-CoA), EC 1.1.1.35
   3-Oxododecanoyl-CoA + H+ + Nicotinamide adenine dinucleotide - reduced ⇌ (S)-3-Hydroxydodecanoyl-CoA + Nicotinamide adenine dinucleotide  (cytosol)
   Genes: WP_005881445.1 or WP_005886033.1

49. 3-hydroxyacyl-CoA dehydrogenase (3-oxododecanoyl-CoA), EC 1.1.1.35
   (S)-3-Hydroxydodecanoyl-CoA + Nicotinamide adenine dinucleotide → 3-Oxododecanoyl-CoA + H+ + Nicotinamide adenine dinucleotide - reduced  (cytosol)
   Genes: WP_005881445.1 or WP_005881994.1

50. 3-hydroxyacyl-CoA dehydrogenase (3-oxooctadecanoyl-CoA), peroxisomal, EC 1.1.1.35
   3-Oxooctadecanoyl-CoA + H+ + Nicotinamide adenine dinucleotide - reduced ⇌ (S)-3-Hydroxyoctadecanoyl-CoA + Nicotinamide adenine dinucleotide  (cytosol)
   Genes: WP_005881445.1 or WP_005886033.1

51. 3-hydroxyacyl-CoA dehydrogenase (3-oxooctadecanoyl-CoA), EC 1.1.1.35
   (S)-3-Hydroxyoctadecanoyl-CoA + Nicotinamide adenine dinucleotide → 3-Oxooctadecanoyl-CoA + H+ + Nicotinamide adenine dinucleotide - reduced  (cytosol)
   Genes: WP_005881445.1